Heparan sulfate biosynthesis in Stercorarius parasiticus

Class: Glycan metabolism. Proteins placed by automatic annotation (unreviewed entries).

Member: [heparan sulfate]-glucosamine N-sulfotransferase (EC 2.8.2.8). Genes: Ndst1 (STEPAR_R01835, A0A7K9FCP0)
  alpha-D-glucosaminyl-[heparan sulfate](n) + 3'-phosphoadenylyl sulfate = N-sulfo-alpha-D-glucosaminyl-[heparan sulfate](n) + adenosine 3',5'-bisphosphate + 2 H(+) [RHEA:21980]
Member: protein xylosyltransferase (EC 2.4.2.26). Genes: Xylt1 (STEPAR_R00396, A0A7K9FVZ9)
  L-seryl-[protein] + UDP-alpha-D-xylose = 3-O-(beta-D-xylosyl)-L-seryl-[protein] + UDP + H(+) [RHEA:50192]
Other members. Genes: Ndst2 (STEPAR_R11749, A0A7K9F996), Ndst4 (STEPAR_R01849, A0A7K9FJQ3)
